A KEGG organism pathway
Organism: Balaenoptera acutorostrata scammoni (minke whale) (Eukaryotes > Animals > Mammals > Artiodactyla)
Projected from a reference pathway through KEGG orthologs, so not all of it need apply to this organism.

Reactions
* Naphthalene => (1S,2R)-Naphthalene 1,2-oxide + (1R,2S)-Naphthalene 1,2-oxide. Naphthalene + NADPH + Oxygen + H+ <=> (1R,2S)-Naphthalene 1,2-oxide + NADP+ + H2O (R07000, EC 1.14.14.1, 1.14.14.-). Catalysed by cytochrome P450 family 1 subfamily A1: 103008057; cytochrome P450 family 1 subfamily A2: 103007560; cytochrome P450 family 2 subfamily E1: 102997947.
* (1R,2S)-Naphthalene 1,2-oxide => (1R)-Hydroxy-(2R)-glutathionyl-1,2-dihydronaphthalene. (1R,2S)-Naphthalene 1,2-oxide + Glutathione <=> (1R)-Hydroxy-(2R)-glutathionyl-1,2-dihydronaphthalene (R07002, EC 2.5.1.18). Catalysed by glutathione S-transferase: MGST1 (103000988), 103002179, 103002828, MGST2 (103003182), GSTO1 (103003545), 103003757, GSTO2 (103004197), GSTA2 (103004957), GSTA4 (103005234), 103006745, GSTM3 (103006828), GSTM4 (103007320), MGST3 (103018358); prostaglandin-H2 D-isomerase / glutathione transferase: HPGDS (103019771); glutathione S-transferase kappa 1: GSTK1 (103018773); glutathione S-transferase P: 103003254, 103009177.
* (1R,2S)-Naphthalene 1,2-oxide => 1,2-Dihydronaphthalene-1,2-diol. (1R,2S)-Naphthalene 1,2-oxide + H2O <=> 1,2-Dihydronaphthalene-1,2-diol (R07013, EC 3.3.2.9). Catalysed by microsomal epoxide hydrolase: EPHX1 (103003233).
* 1,2-Dihydronaphthalene-1,2-diol => Naphthalene-1,2-diol. 1,2-Dihydronaphthalene-1,2-diol + NADP+ <=> Naphthalene-1,2-diol + NADPH + H+ (R07015, EC 1.3.1.20). Catalysed by dihydrodiol dehydrogenase / D-xylose 1-dehydrogenase (NADP): DHDH (103008204).
* (1S,2R)-Naphthalene 1,2-oxide => (1R)-Glutathionyl-(2R)-hydroxy-1,2-dihydronaphthalene. (1S,2R)-Naphthalene 1,2-oxide + Glutathione <=> (1R)-Glutathionyl-(2R)-hydroxy-1,2-dihydronaphthalene (R07003, EC 2.5.1.18). Catalysed by glutathione S-transferase: MGST1, 103002179, 103002828, MGST2, GSTO1, 103003757, GSTO2, GSTA2, GSTA4, 103006745, GSTM3, GSTM4, MGST3; prostaglandin-H2 D-isomerase / glutathione transferase: HPGDS; glutathione S-transferase kappa 1: GSTK1; glutathione S-transferase P: 103003254, 103009177.
* (1S,2R)-Naphthalene 1,2-oxide => (1S)-Hydroxy-(2S)-glutathionyl-1,2-dihydronaphthalene. (1S,2R)-Naphthalene 1,2-oxide + Glutathione <=> (1S)-Hydroxy-(2S)-glutathionyl-1,2-dihydronaphthalene (R07004, EC 2.5.1.18). Catalysed by glutathione S-transferase: MGST1, 103002179, 103002828, MGST2, GSTO1, 103003757, GSTO2, GSTA2, GSTA4, 103006745, GSTM3, GSTM4, MGST3; prostaglandin-H2 D-isomerase / glutathione transferase: HPGDS; glutathione S-transferase kappa 1: GSTK1; glutathione S-transferase P: 103003254, 103009177.
* (1S,2R)-Naphthalene 1,2-oxide => 1,2-Dihydronaphthalene-1,2-diol. (1S,2R)-Naphthalene 1,2-oxide + H2O <=> 1,2-Dihydronaphthalene-1,2-diol (R07014, EC 3.3.2.9). Catalysed by microsomal epoxide hydrolase: EPHX1.
* Naphthalene => (1S,2R)-Naphthalene 1,2-oxide + (1R,2S)-Naphthalene 1,2-oxide. Naphthalene + NADPH + Oxygen + H+ <=> (1S,2R)-Naphthalene 1,2-oxide + NADP+ + H2O (R07001, EC 1.14.14.1, 1.14.14.-). Catalysed by cytochrome P450 family 1 subfamily A1: 103008057; cytochrome P450 family 1 subfamily A2: 103007560; cytochrome P450 family 2 subfamily E1: 102997947.
* 1-Nitronaphthalene => 1-Nitronaphthalene-5,6-oxide + 1-Nitronaphthalene-7,8-oxide. 1-Nitronaphthalene + NADPH + Oxygen + H+ <=> 1-Nitronaphthalene-7,8-oxide + NADP+ + H2O (R07021, EC 1.14.14.1, 1.14.14.-). Catalysed by cytochrome P450 family 1 subfamily A1: 103008057; cytochrome P450 family 1 subfamily A2: 103007560; cytochrome P450 family 2 subfamily E1: 102997947.
* 1-Nitronaphthalene-7,8-oxide => 1-Nitro-7-hydroxy-8-glutathionyl-7,8-dihydronaphthalene. 1-Nitronaphthalene-7,8-oxide + Glutathione <=> 1-Nitro-7-hydroxy-8-glutathionyl-7,8-dihydronaphthalene (R07023, EC 2.5.1.18). Catalysed by glutathione S-transferase: MGST1, 103002179, 103002828, MGST2, GSTO1, 103003757, GSTO2, GSTA2, GSTA4, 103006745, GSTM3, GSTM4, MGST3; prostaglandin-H2 D-isomerase / glutathione transferase: HPGDS; glutathione S-transferase kappa 1: GSTK1; glutathione S-transferase P: 103003254, 103009177.
* 1-Nitronaphthalene-7,8-oxide => 1-Nitro-7-glutathionyl-8-hydroxy-7,8-dihydronaphthalene. 1-Nitronaphthalene-7,8-oxide + Glutathione <=> 1-Nitro-7-glutathionyl-8-hydroxy-7,8-dihydronaphthalene (R07024, EC 2.5.1.18). Catalysed by glutathione S-transferase: MGST1, 103002179, 103002828, MGST2, GSTO1, 103003757, GSTO2, GSTA2, GSTA4, 103006745, GSTM3, GSTM4, MGST3; prostaglandin-H2 D-isomerase / glutathione transferase: HPGDS; glutathione S-transferase kappa 1: GSTK1; glutathione S-transferase P: 103003254, 103009177.
* 1-Nitronaphthalene-5,6-oxide => 1-Nitro-5-hydroxy-6-glutathionyl-5,6-dihydronaphthalene. 1-Nitronaphthalene-5,6-oxide + Glutathione <=> 1-Nitro-5-hydroxy-6-glutathionyl-5,6-dihydronaphthalene (R07025, EC 2.5.1.18). Catalysed by glutathione S-transferase: MGST1, 103002179, 103002828, MGST2, GSTO1, 103003757, GSTO2, GSTA2, GSTA4, 103006745, GSTM3, GSTM4, MGST3; prostaglandin-H2 D-isomerase / glutathione transferase: HPGDS; glutathione S-transferase kappa 1: GSTK1; glutathione S-transferase P: 103003254, 103009177.
* 1-Nitronaphthalene-5,6-oxide => 1-Nitro-5-glutathionyl-6-hydroxy-5,6-dihydronaphthalene. 1-Nitronaphthalene-5,6-oxide + Glutathione <=> 1-Nitro-5-glutathionyl-6-hydroxy-5,6-dihydronaphthalene (R07026, EC 2.5.1.18). Catalysed by glutathione S-transferase: MGST1, 103002179, 103002828, MGST2, GSTO1, 103003757, GSTO2, GSTA2, GSTA4, 103006745, GSTM3, GSTM4, MGST3; prostaglandin-H2 D-isomerase / glutathione transferase: HPGDS; glutathione S-transferase kappa 1: GSTK1; glutathione S-transferase P: 103003254, 103009177.
* 1-Nitronaphthalene-5,6-oxide => 1-Nitro-5,6-dihydroxy-dihydronaphthalene. 1-Nitronaphthalene-5,6-oxide + H2O <=> 1-Nitro-5,6-dihydroxy-dihydronaphthalene (R07027, EC 3.3.2.9). Catalysed by microsomal epoxide hydrolase: EPHX1.
* 1-Nitronaphthalene => 1-Nitronaphthalene-5,6-oxide + 1-Nitronaphthalene-7,8-oxide. 1-Nitronaphthalene + NADPH + Oxygen + H+ <=> 1-Nitronaphthalene-5,6-oxide + NADP+ + H2O (R07022, EC 1.14.14.1, 1.14.14.-). Catalysed by cytochrome P450 family 1 subfamily A1: 103008057; cytochrome P450 family 1 subfamily A2: 103007560; cytochrome P450 family 2 subfamily E1: 102997947.
* Bromobenzene => Bromobenzene-3,4-oxide. Bromobenzene + NADPH + Oxygen + H+ <=> Bromobenzene-3,4-oxide + NADP+ + H2O (R07066, EC 1.14.14.-). Catalysed by cytochrome P450 family 2 subfamily E1: 102997947.
* Bromobenzene-3,4-oxide => 3,4-Dihydro-3-hydroxy-4-S-glutathionyl bromobenzene. Bromobenzene-3,4-oxide + Glutathione <=> 3,4-Dihydro-3-hydroxy-4-S-glutathionyl bromobenzene (R07069, EC 2.5.1.18). Catalysed by glutathione S-transferase: MGST1, 103002179, 103002828, MGST2, GSTO1, 103003757, GSTO2, GSTA2, GSTA4, 103006745, GSTM3, GSTM4, MGST3; prostaglandin-H2 D-isomerase / glutathione transferase: HPGDS; glutathione S-transferase kappa 1: GSTK1; glutathione S-transferase P: 103003254, 103009177.
* Bromobenzene-3,4-oxide => Bromobenzene-3,4-dihydrodiol. Bromobenzene-3,4-oxide + H2O <=> Bromobenzene-3,4-dihydrodiol (R07071, EC 3.3.2.9). Catalysed by microsomal epoxide hydrolase: EPHX1.
* 4-Bromophenol => 4-Bromophenol-2,3-epoxide. 4-Bromophenol + NADPH + Oxygen + H+ <=> 4-Bromophenol-2,3-epoxide + NADP+ + H2O (R07075, EC 1.14.14.-). Catalysed by cytochrome P450 family 2 subfamily E1: 102997947.
* Bromobenzene => Bromobenzene-2,3-oxide. Bromobenzene + NADPH + Oxygen + H+ <=> Bromobenzene-2,3-oxide + NADP+ + H2O (R07068, EC 1.14.14.-). Catalysed by cytochrome P450 family 2 subfamily E1: 102997947.
* Bromobenzene-2,3-oxide => 2,3-Dihydro-2-S-glutathionyl-3-hydroxy bromobenzene. Bromobenzene-2,3-oxide + Glutathione <=> 2,3-Dihydro-2-S-glutathionyl-3-hydroxy bromobenzene (R07070, EC 2.5.1.18). Catalysed by glutathione S-transferase: MGST1, 103002179, 103002828, MGST2, GSTO1, 103003757, GSTO2, GSTA2, GSTA4, 103006745, GSTM3, GSTM4, MGST3; prostaglandin-H2 D-isomerase / glutathione transferase: HPGDS; glutathione S-transferase kappa 1: GSTK1; glutathione S-transferase P: 103003254, 103009177.
* Bromobenzene-2,3-oxide => Bromobenzene-2,3-dihydrodiol. Bromobenzene-2,3-oxide + H2O <=> Bromobenzene-2,3-dihydrodiol (R07072, EC 3.3.2.9). Catalysed by microsomal epoxide hydrolase: EPHX1.
* Benzo[a]pyrene => Benzo[a]pyrene-4,5-oxide + Benzo[a]pyrene-9,10-oxide + Benzo[a]pyrene-7,8-oxide. Benzo[a]pyrene + NADPH + Oxygen + H+ <=> Benzo[a]pyrene-9,10-oxide + NADP+ + H2O (R07079, EC 1.14.14.1). Catalysed by cytochrome P450 family 1 subfamily A1: 103008057; cytochrome P450 family 1 subfamily B1: 103004066.
* Benzo[a]pyrene-7,8-oxide => Benzo[a]pyrene-7,8-dihydrodiol. Benzo[a]pyrene-7,8-oxide + H2O <=> Benzo[a]pyrene-7,8-dihydrodiol (R07082, EC 3.3.2.9). Catalysed by microsomal epoxide hydrolase: EPHX1.
* Benzo[a]pyrene-7,8-dihydrodiol => 7,8-Dihydro-7-hydroxy-8-S-glutathionyl-benzo[a]pyrene. Benzo[a]pyrene-7,8-dihydrodiol + Glutathione <=> 7,8-Dihydro-7-hydroxy-8-S-glutathionyl-benzo[a]pyrene + H2O (R07084, EC 2.5.1.18). Catalysed by glutathione S-transferase: MGST1, 103002179, 103002828, MGST2, GSTO1, 103003757, GSTO2, GSTA2, GSTA4, 103006745, GSTM3, GSTM4, MGST3; prostaglandin-H2 D-isomerase / glutathione transferase: HPGDS; glutathione S-transferase kappa 1: GSTK1; glutathione S-transferase P: 103003254, 103009177.
* Benzo[a]pyrene-7,8-dihydrodiol => Benzo[a]pyrene-7,8-dihydrodiol-9,10-oxide. Benzo[a]pyrene-7,8-dihydrodiol + NADPH + Oxygen + H+ <=> Benzo[a]pyrene-7,8-dihydrodiol-9,10-oxide + NADP+ + H2O (R07085, EC 1.14.14.1). Catalysed by cytochrome P450 family 1 subfamily A1: 103008057; cytochrome P450 family 1 subfamily B1: 103004066.
* 9-Hydroxybenzo[a]pyrene => 9-Hydroxybenzo[a]pyrene-4,5-oxide. 9-Hydroxybenzo[a]pyrene + NADPH + Oxygen + H+ <=> 9-Hydroxybenzo[a]pyrene-4,5-oxide + NADP+ + H2O (R07087, EC 1.14.14.1). Catalysed by cytochrome P450 family 1 subfamily A1: 103008057; cytochrome P450 family 1 subfamily B1: 103004066.
* Benzo[a]pyrene-4,5-oxide => 4,5-Dihydro-4-hydroxy-5-S-glutathionyl-benzo[a]pyrene. Benzo[a]pyrene-4,5-oxide + Glutathione <=> 4,5-Dihydro-4-hydroxy-5-S-glutathionyl-benzo[a]pyrene (R07083, EC 2.5.1.18). Catalysed by glutathione S-transferase: MGST1, 103002179, 103002828, MGST2, GSTO1, 103003757, GSTO2, GSTA2, GSTA4, 103006745, GSTM3, GSTM4, MGST3; prostaglandin-H2 D-isomerase / glutathione transferase: HPGDS; glutathione S-transferase kappa 1: GSTK1; glutathione S-transferase P: 103003254, 103009177.
* Benzo[a]pyrene => Benzo[a]pyrene-4,5-oxide + Benzo[a]pyrene-9,10-oxide + Benzo[a]pyrene-7,8-oxide. Benzo[a]pyrene + NADPH + Oxygen + H+ <=> Benzo[a]pyrene-7,8-oxide + NADP+ + H2O (R07080, EC 1.14.14.1). Catalysed by cytochrome P450 family 1 subfamily A1: 103008057; cytochrome P450 family 1 subfamily B1: 103004066.
* Benzo[a]pyrene => Benzo[a]pyrene-4,5-oxide + Benzo[a]pyrene-9,10-oxide + Benzo[a]pyrene-7,8-oxide. Benzo[a]pyrene + NADPH + Oxygen + H+ <=> Benzo[a]pyrene-4,5-oxide + NADP+ + H2O (R07081, EC 1.14.14.1). Catalysed by cytochrome P450 family 1 subfamily A1: 103008057; cytochrome P450 family 1 subfamily B1: 103004066.
* 1,1-Dichloroethylene => 2,2-Dichloroacetaldehyde. 1,1-Dichloroethylene + NADPH + Oxygen + H+ <=> 2,2-Dichloroacetaldehyde + NADP+ + H2O (R07088, EC 1.14.14.-). Catalysed by cytochrome P450 family 2 subfamily E1: 102997947.
* 2,2-Dichloroacetaldehyde => S-(2,2-Dichloro-1-hydroxy)ethyl glutathione. 2,2-Dichloroacetaldehyde + Glutathione <=> S-(2,2-Dichloro-1-hydroxy)ethyl glutathione (R07091, EC 2.5.1.18). Catalysed by glutathione S-transferase: MGST1, 103002179, 103002828, MGST2, GSTO1, 103003757, GSTO2, GSTA2, GSTA4, 103006745, GSTM3, GSTM4, MGST3; prostaglandin-H2 D-isomerase / glutathione transferase: HPGDS; glutathione S-transferase kappa 1: GSTK1; glutathione S-transferase P: 103003254, 103009177.
* 1,1-Dichloroethylene => 1,1-Dichloroethylene epoxide. 1,1-Dichloroethylene + NADPH + Oxygen + H+ <=> 1,1-Dichloroethylene epoxide + NADP+ + H2O (R07089, EC 1.14.14.-). Catalysed by cytochrome P450 family 2 subfamily E1: 102997947.
* 1,1-Dichloroethylene epoxide => 2-(S-Glutathionyl)acetyl chloride. 1,1-Dichloroethylene epoxide + Glutathione <=> 2-(S-Glutathionyl)acetyl chloride + Hydrochloric acid (R07092, EC 2.5.1.18). Catalysed by glutathione S-transferase: MGST1, 103002179, 103002828, MGST2, GSTO1, 103003757, GSTO2, GSTA2, GSTA4, 103006745, GSTM3, GSTM4, MGST3; prostaglandin-H2 D-isomerase / glutathione transferase: HPGDS; glutathione S-transferase kappa 1: GSTK1; glutathione S-transferase P: 103003254, 103009177.
* 2-(S-Glutathionyl)acetyl chloride => 2-(S-Glutathionyl)acetyl glutathione. 2-(S-Glutathionyl)acetyl chloride + Glutathione <=> 2-(S-Glutathionyl)acetyl glutathione + Hydrochloric acid (R07094, EC 2.5.1.18). Catalysed by glutathione S-transferase: MGST1, 103002179, 103002828, MGST2, GSTO1, 103003757, GSTO2, GSTA2, GSTA4, 103006745, GSTM3, GSTM4, MGST3; prostaglandin-H2 D-isomerase / glutathione transferase: HPGDS; glutathione S-transferase kappa 1: GSTK1; glutathione S-transferase P: 103003254, 103009177.
* 1,1-Dichloroethylene => Chloroacetyl chloride. 1,1-Dichloroethylene + NADPH + Oxygen + H+ <=> Chloroacetyl chloride + NADP+ + H2O (R07090, EC 1.14.14.-). Catalysed by cytochrome P450 family 2 subfamily E1: 102997947.
* Chloroacetyl chloride => S-(2-Chloroacetyl)glutathione. Chloroacetyl chloride + Glutathione <=> S-(2-Chloroacetyl)glutathione + Hydrochloric acid (R07093, EC 2.5.1.18). Catalysed by glutathione S-transferase: MGST1, 103002179, 103002828, MGST2, GSTO1, 103003757, GSTO2, GSTA2, GSTA4, 103006745, GSTM3, GSTM4, MGST3; prostaglandin-H2 D-isomerase / glutathione transferase: HPGDS; glutathione S-transferase kappa 1: GSTK1; glutathione S-transferase P: 103003254, 103009177.
* Trichloroethene => TCE epoxide. Trichloroethene + NADPH + Oxygen + H+ <=> TCE epoxide + NADP+ + H2O (R07098, EC 1.14.14.1, 1.14.14.-). Catalysed by cytochrome P450 family 1 subfamily A1: 103008057; cytochrome P450 family 1 subfamily A2: 103007560; cytochrome P450 family 2 subfamily E1: 102997947.
* Trichloroethene <=> Chloral. Trichloroethene + NADPH + Oxygen + H+ <=> Chloral + NADP+ + H2O (R07099, EC 1.14.14.1, 1.14.14.-). Catalysed by cytochrome P450 family 1 subfamily A1: 103008057; cytochrome P450 family 1 subfamily A2: 103007560; cytochrome P450 family 2 subfamily E1: 102997947.
* Chloral hydrate => Trichloroacetate. Chloral hydrate + NAD+ <=> Trichloroacetate + NADH + H+ (R07104, EC 1.2.1.5). Catalysed by aldehyde dehydrogenase (NAD(P)+): ALDH3A1 (103000712), ALDH3B1 (103004940).
* Chloral hydrate => Trichloroethanol. Chloral hydrate + NADH + H+ <=> Trichloroethanol + NAD+ + H2O (R07105, EC 1.1.1.1). Catalysed by S-(hydroxymethyl)glutathione dehydrogenase / alcohol dehydrogenase: ADH5 (102999923); alcohol dehydrogenase 1/7: 103012330.
* Trichloroethanol <=> Trichloroethanol glucuronide. Trichloroethanol + UDP-glucuronate <=> Trichloroethanol glucuronide + UDP (R07106, EC 2.4.1.17). Catalysed by glucuronosyltransferase: 103008900, UGT2A3 (103009971), UGT1A3 (103011957).
* Trichloroethanol => Trichloroacetate. Trichloroethanol + 2 NADPH + 2 Oxygen + 2 H+ <=> Trichloroacetate + 2 NADP+ + 3 H2O (R07107, EC 1.14.14.-). Catalysed by cytochrome P450 family 2 subfamily E1: 102997947.
* Trichloroethene => S-(1,2-Dichlorovinyl)glutathione. Trichloroethene + Glutathione <=> S-(1,2-Dichlorovinyl)glutathione + Hydrochloric acid (R07100, EC 2.5.1.18). Catalysed by glutathione S-transferase: MGST1, 103002179, 103002828, MGST2, GSTO1, 103003757, GSTO2, GSTA2, GSTA4, 103006745, GSTM3, GSTM4, MGST3; prostaglandin-H2 D-isomerase / glutathione transferase: HPGDS; glutathione S-transferase kappa 1: GSTK1; glutathione S-transferase P: 103003254, 103009177.
* 1,2-Dibromoethane => 2-Bromoacetaldehyde. 1,2-Dibromoethane + NADPH + Oxygen + H+ <=> 2-Bromoacetaldehyde + NADP+ + H2O + Hydrobromic acid (R07112, EC 1.14.14.-). Catalysed by cytochrome P450 family 2 subfamily E1: 102997947.
* 2-Bromoacetaldehyde => S-(Formylmethyl)glutathione. 2-Bromoacetaldehyde + Glutathione <=> S-(Formylmethyl)glutathione + Hydrobromic acid (R07116, EC 2.5.1.18). Catalysed by glutathione S-transferase: MGST1, 103002179, 103002828, MGST2, GSTO1, 103003757, GSTO2, GSTA2, GSTA4, 103006745, GSTM3, GSTM4, MGST3; prostaglandin-H2 D-isomerase / glutathione transferase: HPGDS; glutathione S-transferase kappa 1: GSTK1; glutathione S-transferase P: 103003254, 103009177.
* 1,2-Dibromoethane => Glutathione episulfonium ion. 1,2-Dibromoethane + Glutathione + H+ <=> Glutathione episulfonium ion + 2 Hydrobromic acid (R07113, EC 2.5.1.18). Catalysed by glutathione S-transferase: MGST1, 103002179, 103002828, MGST2, GSTO1, 103003757, GSTO2, GSTA2, GSTA4, 103006745, GSTM3, GSTM4, MGST3; prostaglandin-H2 D-isomerase / glutathione transferase: HPGDS; glutathione S-transferase kappa 1: GSTK1; glutathione S-transferase P: 103003254, 103009177.
* Aflatoxin B1 => Aflatoxin M1. Aflatoxin B1 + Oxygen + NADPH + H+ <=> Aflatoxin M1 + H2O + NADP+ (R09405, EC 1.14.14.1). Catalysed by cytochrome P450 family 1 subfamily A2: 103007560.
* Aflatoxin B1 => Aflatoxin B1-endo-8,9-epoxide. Aflatoxin B1 + Oxygen + NADPH + H+ <=> Aflatoxin B1-endo-8,9-epoxide + H2O + NADP+ (R09407, EC 1.14.14.1). Catalysed by cytochrome P450 family 1 subfamily A2: 103007560.
* Aflatoxin B1 => Aflatoxin B1-exo-8,9-epoxide. Aflatoxin B1 + Oxygen + NADPH + H+ <=> Aflatoxin B1-exo-8,9-epoxide + H2O + NADP+ (R09408, EC 1.14.14.1). Catalysed by cytochrome P450 family 1 subfamily A2: 103007560.
* Aflatoxin B1-exo-8,9-epoxide => Aflatoxin B1exo-8,9-epoxide-GSH. Aflatoxin B1-exo-8,9-epoxide + Glutathione <=> Aflatoxin B1exo-8,9-epoxide-GSH (R09409, EC 2.5.1.18). Catalysed by glutathione S-transferase: MGST1, 103002179, 103002828, MGST2, GSTO1, 103003757, GSTO2, GSTA2, GSTA4, 103006745, GSTM3, GSTM4, MGST3; prostaglandin-H2 D-isomerase / glutathione transferase: HPGDS; glutathione S-transferase kappa 1: GSTK1; glutathione S-transferase P: 103003254, 103009177.
* Aflatoxin B1-exo-8,9-epoxide => Aflatoxin B1 diol. Aflatoxin B1-exo-8,9-epoxide + H2O <=> Aflatoxin B1 diol (R09410, EC 3.3.2.9). Catalysed by microsomal epoxide hydrolase: EPHX1.
* Aflatoxin B1 dialdehyde <=> 1,2,3,4-Tetrahydro-alpha,7-dihydroxy-beta-(hydroxymethyl)-9-methoxy-3,4-dioxocyclopenta[c][1]benzopyran-6-propanal (R09412). Catalysed by aflatoxin B1 aldehyde reductase: AKR7A2 (102997487).
* 1,2,3,4-Tetrahydro-alpha,7-dihydroxy-beta-(hydroxymethyl)-9-methoxy-3,4-dioxocyclopenta[c][1]benzopyran-6-propanal <=> 6-[2,3-Dihydroxy-1-(hydroxymethyl)propyl]-1,2-dihydro-7-hydroxy-9-methoxy-cyclopenta[c][1]benzopyran-3,4-dione (R09414). Catalysed by aflatoxin B1 aldehyde reductase: AKR7A2.
* Aflatoxin B1 dialdehyde <=> alpha-(1,2-Dihydroxyethyl)-1,2,3,4-tetrahydro-7-hydroxy-9-methoxy-3,4-dioxocyclopenta[c][1]benzopyran-6-acetaldehyde (R09413). Catalysed by aflatoxin B1 aldehyde reductase: AKR7A2.
* alpha-(1,2-Dihydroxyethyl)-1,2,3,4-tetrahydro-7-hydroxy-9-methoxy-3,4-dioxocyclopenta[c][1]benzopyran-6-acetaldehyde <=> 6-[2,3-Dihydroxy-1-(hydroxymethyl)propyl]-1,2-dihydro-7-hydroxy-9-methoxy-cyclopenta[c][1]benzopyran-3,4-dione (R09415). Catalysed by aflatoxin B1 aldehyde reductase: AKR7A2.
* 7,12-Dimethylbenz[a]anthracene => 1a,11b-Dihydro-4,9-dimethylbenz[a]anthra[3,4-b]oxirene. 7,12-Dimethylbenz[a]anthracene + Oxygen + NADPH + H+ <=> 1a,11b-Dihydro-4,9-dimethylbenz[a]anthra[3,4-b]oxirene + H2O + NADP+ (R09416, EC 1.14.14.1). Catalysed by cytochrome P450 family 1 subfamily B1: 103004066.
* 1a,11b-Dihydro-4,9-dimethylbenz[a]anthra[3,4-b]oxirene => trans-3,4-Dihydro-3,4-dihydroxy-7,12-dimethylbenz[a]anthracene. 1a,11b-Dihydro-4,9-dimethylbenz[a]anthra[3,4-b]oxirene + H2O <=> trans-3,4-Dihydro-3,4-dihydroxy-7,12-dimethylbenz[a]anthracene (R09417, EC 3.3.2.9). Catalysed by microsomal epoxide hydrolase: EPHX1.
* trans-3,4-Dihydro-3,4-dihydroxy-7,12-dimethylbenz[a]anthracene => (1aalpha,2beta,3alpha,11calpha)-1a,2,3,11c-Tetrahydro-6,11-dimethylbenzo[6,7]phenanthro[3,4-b]oxirene-2,3-diol. trans-3,4-Dihydro-3,4-dihydroxy-7,12-dimethylbenz[a]anthracene + Oxygen + NADPH + H+ <=> (1aalpha,2beta,3alpha,11calpha)-1a,2,3,11c-Tetrahydro-6,11-dimethylbenzo[6,7]phenanthro[3,4-b]oxirene-2,3-diol + H2O + NADP+ (R09418, EC 1.14.14.1). Catalysed by cytochrome P450 family 1 subfamily A1: 103008057; cytochrome P450 family 1 subfamily B1: 103004066.
* 4-(N-Nitrosomethylamino)-1-(3-pyridyl)-1-butanone => 4-(Methylnitrosamino)-1-(3-pyridyl)-1-butanol. 4-(N-Nitrosomethylamino)-1-(3-pyridyl)-1-butanone + NADPH + H+ <=> 4-(Methylnitrosamino)-1-(3-pyridyl)-1-butanol + NADP+ (R09420, EC 1.1.1.146, 1.1.1.184). Catalysed by carbonyl reductase 1: 103007396; carbonyl reductase 2: 103015680; carbonyl reductase 3: CBR3 (103007686); corticosteroid 11-beta-dehydrogenase isozyme 1: HSD11B1 (103004239), HSD11B1L (103006723).
* Links 4-(Methylnitrosamino)-1-(3-pyridyl)-1-butanol and 4-(Methylnitrosamino)-1-(3-pyridyl)-1-butanol glucuronide. 4-(Methylnitrosamino)-1-(3-pyridyl)-1-butanol + UDP-glucuronate <=> 4-(Methylnitrosamino)-1-(3-pyridyl)-1-butanol glucuronide + UDP (R09426, EC 2.4.1.17). Catalysed by glucuronosyltransferase: 103008900, UGT2A3, UGT1A3.
* Links 4-(Methylnitrosamino)-1-(3-pyridyl)-1-butanol and NNAL-N-glucuronide. 4-(Methylnitrosamino)-1-(3-pyridyl)-1-butanol + UDP-glucuronate <=> NNAL-N-glucuronide + UDP (R09427, EC 2.4.1.17). Catalysed by glucuronosyltransferase: 103008900, UGT2A3, UGT1A3.
* 4-(N-Nitrosomethylamino)-1-(3-pyridyl)-1-butanone => 4-[(Hydroxymethyl)nitrosoamino]-1-(3-pyridinyl)-1-butanone. 4-(N-Nitrosomethylamino)-1-(3-pyridyl)-1-butanone + Oxygen + NADPH + H+ <=> 4-[(Hydroxymethyl)nitrosoamino]-1-(3-pyridinyl)-1-butanone + H2O + NADP+ (R09421, EC 1.14.14.-). Catalysed by cytochrome P450 family 2 subfamily E1: 102997947.
* 4-(N-Nitrosomethylamino)-1-(3-pyridyl)-1-butanone => 4-Hydroxy-4-(methylnitrosoamino)-1-(3-pyridinyl)-1-butanone. 4-(N-Nitrosomethylamino)-1-(3-pyridyl)-1-butanone + Oxygen + NADPH + H+ <=> 4-Hydroxy-4-(methylnitrosoamino)-1-(3-pyridinyl)-1-butanone + H2O + NADP+ (R09423, EC 1.14.14.1). Catalysed by cytochrome P450 family 1 subfamily A1: 103008057.
* 7-Hydroxymethyl-12-methylbenz[a]anthracene => 7-Hydroxymethyl-12-methylbenz[a]anthracene sulfate. 7-Hydroxymethyl-12-methylbenz[a]anthracene + 3'-Phosphoadenylyl sulfate <=> 7-Hydroxymethyl-12-methylbenz[a]anthracene sulfate + Adenosine 3',5'-bisphosphate (R09444, EC 2.8.2.14). Catalysed by bile-salt sulfotransferase: SULT2A1 (103005028).
* 7,12-Dimethylbenz[a]anthracene => 7,12-Dimethylbenz[a]anthracene 5,6-oxide. 7,12-Dimethylbenz[a]anthracene + Oxygen + NADPH + H+ <=> 7,12-Dimethylbenz[a]anthracene 5,6-oxide + H2O + NADP+ (R09442, EC 1.14.14.1). Catalysed by cytochrome P450 family 1 subfamily A1: 103008057; cytochrome P450 family 1 subfamily B1: 103004066.
* 7,12-Dimethylbenz[a]anthracene 5,6-oxide => trans-5,6-Dihydro-5,6-dihydroxy-7,12-dimethylbenz[a]anthracene. 7,12-Dimethylbenz[a]anthracene 5,6-oxide + H2O <=> trans-5,6-Dihydro-5,6-dihydroxy-7,12-dimethylbenz[a]anthracene (R09443, EC 3.3.2.9). Catalysed by microsomal epoxide hydrolase: EPHX1.

Name of this pathway: Metabolism of xenobiotics by cytochrome P450 - Balaenoptera acutorostrata scammoni (minke whale)
KEGG pathway bacu00980
Class: Metabolism > Xenobiotics biodegradation and metabolism
